L-arginine biosynthesis in Clostridium ragsdalei P11

Class: Amino-acid biosynthesis. Proteins placed by automatic annotation (unreviewed entries).

Sub-pathway: N(2)-acetyl-L-ornithine from L-glutamate
Step 1 of 4: amino-acid N-acetyltransferase (EC 2.3.1.1); glutamate N-acetyltransferase (EC 2.3.1.35). Genes: argJ (CLRAG_31090, A0A1A6AM73)
  L-glutamate + acetyl-CoA = N-acetyl-L-glutamate + CoA + H(+) [RHEA:24292]
  N(2)-acetyl-L-ornithine + L-glutamate = N-acetyl-L-glutamate + L-ornithine [RHEA:15349]
Step 2 of 4: acetylglutamate kinase (EC 2.7.2.8). Genes: argB (CLRAG_31080, A0A1A6AM84)
  N-acetyl-L-glutamate + ATP = N-acetyl-L-glutamyl 5-phosphate + ADP [RHEA:14629]
Step 3 of 4: N-acetyl-gamma-glutamyl-phosphate reductase (EC 1.2.1.38). Genes: argC (CLRAG_31100, A0A1A6AMB6)
  N-acetyl-L-glutamate 5-semialdehyde + phosphate + NADP(+) = N-acetyl-L-glutamyl 5-phosphate + NADPH + H(+) [RHEA:21588]
Step 4 of 4: acetylornithine transaminase (EC 2.6.1.11). Genes: argD (CLRAG_31070, A0A1A6AM75)
  N(2)-acetyl-L-ornithine + 2-oxoglutarate = N-acetyl-L-glutamate 5-semialdehyde + L-glutamate [RHEA:18049]

Sub-pathway: carbamoyl phosphate from bicarbonate
Step 1 of 1: carbamoyl-phosphate synthase (glutamine-hydrolyzing) (EC 6.3.5.5). Genes: carA_2 (CLRAG_37730, A0A1A6AIC0), carA_1 (CLRAG_03570, A0A1A6B2H2)
  hydrogencarbonate + L-glutamine + 2 ATP + H2O = carbamoyl phosphate + L-glutamate + 2 ADP + phosphate + 2 H(+) [RHEA:18633]
  L-glutamine + H2O = L-glutamate + NH4(+) [RHEA:15889]
Step 1 of 1: carbamoyl-phosphate synthase (glutamine-hydrolyzing) (EC 6.3.5.5); carbamoyl-phosphate synthase (ammonia) (EC 6.3.4.16). Genes: carB_2 (CLRAG_37740, A0A1A6AIA3), carB_1 (CLRAG_03560, A0A1A6B2B2)
  hydrogencarbonate + L-glutamine + 2 ATP + H2O = carbamoyl phosphate + L-glutamate + 2 ADP + phosphate + 2 H(+) [RHEA:18633]
  hydrogencarbonate + NH4(+) + 2 ATP = carbamoyl phosphate + 2 ADP + phosphate + 2 H(+) [RHEA:18029]

Sub-pathway: L-arginine from L-ornithine and carbamoyl phosphate
Step 2 of 3: argininosuccinate synthase (EC 6.3.4.5). Genes: argG (CLRAG_18500, A0A1A6AUJ6)
  L-citrulline + L-aspartate + ATP = 2-(N(omega)-L-arginino)succinate + AMP + diphosphate + H(+) [RHEA:10932]
Step 3 of 3: argininosuccinate lyase (EC 4.3.2.1). Genes: argH1 (CLRAG_18510, A0A1A6AUF9)
  2-(N(omega)-L-arginino)succinate = fumarate + L-arginine [RHEA:24020]

Not placed at a step:
Other members. Genes: argR_1 (CLRAG_12270, A0A1A6AXT3), argR_2 (CLRAG_13780, A0A1A6AYD4)
